Pathway: Valine, leucine and isoleucine biosynthesis - Staphylococcus haemolyticus JCSC1435
KEGG pathway sha00290
Organism: Staphylococcus haemolyticus JCSC1435 (Prokaryotes > Bacteria > Bacilli > Staphylococcus)
The steps and any description are KEGG's general ones. This genome's genes are matched to them by orthology.
Class: Metabolism > Amino acid metabolism

Valine/isoleucine biosynthesis, pyruvate => valine / 2-oxobutanoate => isoleucine (module M00019, complete in this genome):
(1) Pyruvate => (S)-2-Acetolactate. (S)-2-Acetolactate + CO2 <=> 2 Pyruvate (R00226, EC 2.2.1.6). Catalysed by acetolactate synthase I/II/III large subunit: alsS (SH0461), ilvB (SH0979); acetolactate synthase I/III small subunit: unnamed protein product (SH0978).
(2) (S)-2-Acetolactate <=> 3-Hydroxy-3-methyl-2-oxobutanoic acid (R05071, EC 1.1.1.86). Catalysed by ketol-acid reductoisomerase: ilvC (SH0977).
(3) 3-Hydroxy-3-methyl-2-oxobutanoic acid <=> (R)-2,3-Dihydroxy-3-methylbutanoate. (R)-2,3-Dihydroxy-3-methylbutanoate + NADP+ <=> 3-Hydroxy-3-methyl-2-oxobutanoic acid + NADPH + H+ (R04440, EC 1.1.1.86). Catalysed by ketol-acid reductoisomerase: ilvC.
* Alternative to steps 2-3: (S)-2-Acetolactate => (R)-2,3-Dihydroxy-3-methylbutanoate. (R)-2,3-Dihydroxy-3-methylbutanoate + NADP+ <=> (S)-2-Acetolactate + NADPH + H+ (R04439, EC 1.1.1.86). Catalysed by ketol-acid reductoisomerase: ilvC.
(4) (R)-2,3-Dihydroxy-3-methylbutanoate => 3-Methyl-2-oxobutanoic acid. (R)-2,3-Dihydroxy-3-methylbutanoate <=> 3-Methyl-2-oxobutanoic acid + H2O (R04441, EC 4.2.1.9). Catalysed by dihydroxy-acid dehydratase: ilvD (SH0980).
(5) 3-Methyl-2-oxobutanoic acid => L-Valine. L-Valine + 2-Oxoglutarate <=> 3-Methyl-2-oxobutanoic acid + L-Glutamate (R01214, EC 2.6.1.42). Catalysed by branched-chain amino acid aminotransferase: ilvE (SH2449).
(6) New starting compound: 2-Oxobutanoate => (S)-2-Aceto-2-hydroxybutanoate. Pyruvate + 2-Oxobutanoate <=> (S)-2-Aceto-2-hydroxybutanoate + CO2 (R08648, EC 2.2.1.6). Catalysed by acetolactate synthase I/II/III large subunit: alsS, ilvB; acetolactate synthase I/III small subunit: unnamed protein product.
(7) (S)-2-Aceto-2-hydroxybutanoate <=> (R)-3-Hydroxy-3-methyl-2-oxopentanoate (R05069, EC 1.1.1.86). Catalysed by ketol-acid reductoisomerase: ilvC.
(8) (R)-3-Hydroxy-3-methyl-2-oxopentanoate <=> (R)-2,3-Dihydroxy-3-methylpentanoate. (R)-2,3-Dihydroxy-3-methylpentanoate + NADP+ <=> (R)-3-Hydroxy-3-methyl-2-oxopentanoate + NADPH + H+ (R05068, EC 1.1.1.86). Catalysed by ketol-acid reductoisomerase: ilvC.
(9) (R)-2,3-Dihydroxy-3-methylpentanoate => (S)-3-Methyl-2-oxopentanoic acid. (R)-2,3-Dihydroxy-3-methylpentanoate <=> (S)-3-Methyl-2-oxopentanoic acid + H2O (R05070, EC 4.2.1.9). Catalysed by dihydroxy-acid dehydratase: ilvD.
(10) (S)-3-Methyl-2-oxopentanoic acid => L-Isoleucine. L-Isoleucine + 2-Oxoglutarate <=> (S)-3-Methyl-2-oxopentanoic acid + L-Glutamate (R02199, EC 2.6.1.42). Catalysed by branched-chain amino acid aminotransferase: ilvE.

Leucine biosynthesis, 2-oxoisovalerate => 2-oxoisocaproate (module M00432, complete in this genome):
(1) 3-Methyl-2-oxobutanoic acid + Acetyl-CoA => alpha-Isopropylmalate. alpha-Isopropylmalate + CoA <=> Acetyl-CoA + 3-Methyl-2-oxobutanoic acid + H2O (R01213, EC 2.3.3.13). Catalysed by 2-isopropylmalate synthase: leuA (SH0976).
(2) alpha-Isopropylmalate <=> (2R,3S)-3-Isopropylmalate. alpha-Isopropylmalate <=> 2-Isopropylmaleate + H2O (R03968, EC 4.2.1.33). Catalysed by 3-isopropylmalate/(R)-2-methylmalate dehydratase large subunit: leuC (SH0974); 3-isopropylmalate/(R)-2-methylmalate dehydratase small subunit: leuD (SH0973). Then: (2R,3S)-3-Isopropylmalate <=> 2-Isopropylmaleate + H2O (R04001, EC 4.2.1.33). Catalysed by 3-isopropylmalate/(R)-2-methylmalate dehydratase large subunit: leuC; 3-isopropylmalate/(R)-2-methylmalate dehydratase small subunit: leuD.
(3) (2R,3S)-3-Isopropylmalate => 4-Methyl-2-oxopentanoate. (2R,3S)-3-Isopropylmalate + NAD+ <=> (2S)-2-Isopropyl-3-oxosuccinate + NADH + H+ (R04426, EC 1.1.1.85). Catalysed by 3-isopropylmalate dehydrogenase: leuB (SH0975). Then: 4-Methyl-2-oxopentanoate + CO2 <=> (2S)-2-Isopropyl-3-oxosuccinate (R01652). Non-enzymatic.

Isoleucine biosynthesis, pyruvate => 2-oxobutanoate (module M00535, partly present):
(1) Pyruvate => (R)-2-Methylmalate. Reaction R07399. No gene is listed for this step.
(2) (R)-2-Methylmalate => 2-Methylmaleate. (R)-2-Methylmalate <=> 2-Methylmaleate + H2O (R03896, EC 4.2.1.35). Catalysed by 3-isopropylmalate/(R)-2-methylmalate dehydratase large subunit: leuC; 3-isopropylmalate/(R)-2-methylmalate dehydratase small subunit: leuD.
(3) 2-Methylmaleate => D-erythro-3-Methylmalate. 2-Methylmaleate + H2O <=> D-erythro-3-Methylmalate (R03898, EC 4.2.1.35). Catalysed by 3-isopropylmalate/(R)-2-methylmalate dehydratase large subunit: leuC; 3-isopropylmalate/(R)-2-methylmalate dehydratase small subunit: leuD.
(4) D-erythro-3-Methylmalate => 2-Oxobutanoate. 2-Oxobutanoate + CO2 + NADH + H+ <=> D-erythro-3-Methylmalate + NAD+ (R00994, EC 1.1.1.85). Catalysed by 3-isopropylmalate dehydrogenase: leuB.

Further reactions:
* L-Threonine => 2-Oxobutanoate. L-Threonine <=> 2-Oxobutanoate + Ammonia (R00996, EC 4.3.1.19). Catalysed by threonine dehydratase: ilvA (SH0972).
* L-Leucine <=> 4-Methyl-2-oxopentanoate. L-Leucine + 2-Oxoglutarate <=> 4-Methyl-2-oxopentanoate + L-Glutamate (R01090, EC 2.6.1.42). Catalysed by branched-chain amino acid aminotransferase: ilvE.

Modules complete in this genome:
* Valine/isoleucine biosynthesis, pyruvate => valine / 2-oxobutanoate => isoleucine (M00019)
* Isoleucine biosynthesis, threonine => 2-oxobutanoate => isoleucine (M00570)
* Leucine biosynthesis, 2-oxoisovalerate => 2-oxoisocaproate (M00432)
